Fatty acid beta-oxidation in Monopterus albus

Class: Lipid metabolism. Proteins placed by automatic annotation (unreviewed entries).

Member: carnitine O-palmitoyltransferase (EC 2.3.1.21). Genes: ENSMALG00000014475.1 (A0A3Q3JM31), ENSMALG00000019461.1 (A0A3Q3K3M2), ENSMALG00000005544.1 (A0A3Q3QA11), ENSMALG00000010026.1 (A0A3Q3QJU0)
  (R)-carnitine + hexadecanoyl-CoA = O-hexadecanoyl-(R)-carnitine + CoA [RHEA:12661]
Member: carnitine O-palmitoyltransferase (EC 2.3.1.21); carnitine O-octanoyltransferase (EC 2.3.1.137). Genes: ENSMALG00000014058.1 (A0A3Q3JKL6)
  (R)-carnitine + hexadecanoyl-CoA = O-hexadecanoyl-(R)-carnitine + CoA [RHEA:12661]
  octanoyl-CoA + (R)-carnitine = O-octanoyl-(R)-carnitine + CoA [RHEA:17177]
  4,8-dimethylnonanoyl-CoA + (R)-carnitine = O-4,8-dimethylnonanoyl-(R)-carnitine + CoA [RHEA:44860]
  (9Z)-tetradecenoyl-CoA + (R)-carnitine = O-(9Z)-tetradecenoyl-(R)-carnitine + CoA [RHEA:44848]
  (5Z)-tetradecenoyl-CoA + (R)-carnitine = O-(5Z)-tetradecenoyl-(R)-carnitine + CoA [RHEA:44852]
  (R)-carnitine + (9Z)-octadecenoyl-CoA = O-(9Z)-octadecenoyl-(R)-carnitine + CoA [RHEA:44856]
  tetradecanoyl-CoA + (R)-carnitine = O-tetradecanoyl-(R)-carnitine + CoA [RHEA:44832]
  dodecanoyl-CoA + (R)-carnitine = O-dodecanoyl-R-carnitine + CoA [RHEA:40279]
  eicosanoyl-CoA + (R)-carnitine = O-eicosanoyl-(R)-carnitine + CoA [RHEA:44844]
  decanoyl-CoA + (R)-carnitine = O-decanoyl-(R)-carnitine + CoA [RHEA:44828]
  (R)-carnitine + octadecanoyl-CoA = O-octadecanoyl-(R)-carnitine + CoA [RHEA:44840]
Member: enoyl-CoA hydratase (EC 4.2.1.17); long-chain-3-hydroxyacyl-CoA dehydrogenase (EC 1.1.1.211). Genes: ENSMALG00000021004.1 (A0A3Q3KAW9)
  a (3S)-3-hydroxyacyl-CoA = a (2E)-enoyl-CoA + H2O [RHEA:16105]
  a 4-saturated-(3S)-3-hydroxyacyl-CoA = a (3E)-enoyl-CoA + H2O [RHEA:20724]
  (3S)-hydroxyhexadecanoyl-CoA + NAD(+) = 3-oxohexadecanoyl-CoA + NADH + H(+) [RHEA:31159]
  (3S)-hydroxydecanoyl-CoA + NAD(+) = 3-oxodecanoyl-CoA + NADH + H(+) [RHEA:31187]
  (3S)-hydroxyoctanoyl-CoA + NAD(+) = 3-oxooctanoyl-CoA + NADH + H(+) [RHEA:31195]
  (3S)-hydroxyhexadecanoyl-CoA = (2E)-hexadecenoyl-CoA + H2O [RHEA:31163]
  (3S)-hydroxytetradecanoyl-CoA + NAD(+) = 3-oxotetradecanoyl-CoA + NADH + H(+) [RHEA:31167]
  (3S)-3-hydroxydodecanoyl-CoA + NAD(+) = 3-oxododecanoyl-CoA + NADH + H(+) [RHEA:31179]
  (3S)-3-hydroxydodecanoyl-CoA = (2E)-dodecenoyl-CoA + H2O [RHEA:31075]
  (3S)-hydroxyoctanoyl-CoA = (2E)-octenoyl-CoA + H2O [RHEA:31199]
  a long-chain (3S)-3-hydroxy fatty acyl-CoA + NAD(+) = a long-chain 3-oxo-fatty acyl-CoA + NADH + H(+) [RHEA:52656]
  1'-[1,2-di-(9Z,12Z-octadecadienoyl)-sn-glycero-3-phospho]-3'-[1-(9Z,12Z-octadecadienoyl)-sn-glycero-3-phospho]-glycerol + (9Z)-octadecenoyl-CoA = 1'-[1,2-di-(9Z,12Z-octadecadienoyl)-sn-glycero-3-phospho]-3'-[1-(9Z,12Z-octadecadienoyl)-2-(9Z-octadecenoyl)-sn-glycero-3-phospho]-glycerol + CoA [RHEA:43676]
  1'-[1,2-di-(9Z,12Z-octadecadienoyl)-sn-glycero-3-phospho]-3'-[1-(9Z,12Z-octadecadienoyl)-sn-glycero-3-phospho]-glycerol + hexadecanoyl-CoA = 1'-[1,2-di-(9Z,12Z-octadecadienoyl)-sn-glycero-3-phospho]-3'-[1-(9Z,12Z-octadecadienoyl)-2-hexadecanoyl-sn-glycero-3-phospho]-glycerol + CoA [RHEA:43680]
  1'-[1,2-di-(9Z,12Z-octadecadienoyl)-sn-glycero-3-phospho]-3'-[1-(9Z,12Z-octadecadienoyl)-sn-glycero-3-phospho]-glycerol + (9Z,12Z)-octadecadienoyl-CoA = 1',3'-bis-[1,2-di-(9Z,12Z-octadecadienoyl)-sn-glycero-3-phospho]-glycerol + CoA [RHEA:43672]
Member: enoyl-CoA hydratase (EC 4.2.1.17); long-chain-3-hydroxyacyl-CoA dehydrogenase (EC 1.1.1.211). Genes: ENSMALG00000021004.1 (A0A3Q3RAM9)
  a (3S)-3-hydroxyacyl-CoA = a (2E)-enoyl-CoA + H2O [RHEA:16105]
  a 4-saturated-(3S)-3-hydroxyacyl-CoA = a (3E)-enoyl-CoA + H2O [RHEA:20724]
  (3S)-hydroxyhexadecanoyl-CoA + NAD(+) = 3-oxohexadecanoyl-CoA + NADH + H(+) [RHEA:31159]
  (3S)-hydroxydecanoyl-CoA + NAD(+) = 3-oxodecanoyl-CoA + NADH + H(+) [RHEA:31187]
  (3S)-hydroxyoctanoyl-CoA + NAD(+) = 3-oxooctanoyl-CoA + NADH + H(+) [RHEA:31195]
  (3S)-hydroxyhexadecanoyl-CoA = (2E)-hexadecenoyl-CoA + H2O [RHEA:31163]
  (3S)-hydroxytetradecanoyl-CoA + NAD(+) = 3-oxotetradecanoyl-CoA + NADH + H(+) [RHEA:31167]
  (3S)-hydroxyoctanoyl-CoA = (2E)-octenoyl-CoA + H2O [RHEA:31199]
  (3S)-3-hydroxydodecanoyl-CoA = (2E)-dodecenoyl-CoA + H2O [RHEA:31075]
  (3S)-3-hydroxydodecanoyl-CoA + NAD(+) = 3-oxododecanoyl-CoA + NADH + H(+) [RHEA:31179]
  a long-chain (3S)-3-hydroxy fatty acyl-CoA + NAD(+) = a long-chain 3-oxo-fatty acyl-CoA + NADH + H(+) [RHEA:52656]
  1'-[1,2-di-(9Z,12Z-octadecadienoyl)-sn-glycero-3-phospho]-3'-[1-(9Z,12Z-octadecadienoyl)-sn-glycero-3-phospho]-glycerol + (9Z,12Z)-octadecadienoyl-CoA = 1',3'-bis-[1,2-di-(9Z,12Z-octadecadienoyl)-sn-glycero-3-phospho]-glycerol + CoA [RHEA:43672]
  1'-[1,2-di-(9Z,12Z-octadecadienoyl)-sn-glycero-3-phospho]-3'-[1-(9Z,12Z-octadecadienoyl)-sn-glycero-3-phospho]-glycerol + hexadecanoyl-CoA = 1'-[1,2-di-(9Z,12Z-octadecadienoyl)-sn-glycero-3-phospho]-3'-[1-(9Z,12Z-octadecadienoyl)-2-hexadecanoyl-sn-glycero-3-phospho]-glycerol + CoA [RHEA:43680]
  1'-[1,2-di-(9Z,12Z-octadecadienoyl)-sn-glycero-3-phospho]-3'-[1-(9Z,12Z-octadecadienoyl)-sn-glycero-3-phospho]-glycerol + (9Z)-octadecenoyl-CoA = 1'-[1,2-di-(9Z,12Z-octadecadienoyl)-sn-glycero-3-phospho]-3'-[1-(9Z,12Z-octadecadienoyl)-2-(9Z-octadecenoyl)-sn-glycero-3-phospho]-glycerol + CoA [RHEA:43676]
Member: carnitine O-octanoyltransferase (EC 2.3.1.137). Genes: ENSMALG00000002387.1 (A0A3Q3IG18)
  octanoyl-CoA + (R)-carnitine = O-octanoyl-(R)-carnitine + CoA [RHEA:17177]
  4,8-dimethylnonanoyl-CoA + (R)-carnitine = O-4,8-dimethylnonanoyl-(R)-carnitine + CoA [RHEA:44860]
Member: 3-hydroxyacyl-CoA dehydrogenase (EC 1.1.1.35); enoyl-CoA hydratase (EC 4.2.1.17); Delta(3)-Delta(2)-enoyl-CoA isomerase (EC 5.3.3.8). Genes: ENSMALG00000017019.1 (A0A3Q3K7H2)
  a (3S)-3-hydroxyacyl-CoA + NAD(+) = a 3-oxoacyl-CoA + NADH + H(+) [RHEA:22432]
  a 4-saturated-(3S)-3-hydroxyacyl-CoA = a (3E)-enoyl-CoA + H2O [RHEA:20724]
  a (3E)-enoyl-CoA = a 4-saturated (2E)-enoyl-CoA [RHEA:45228]
  a (3Z)-enoyl-CoA = a 4-saturated (2E)-enoyl-CoA [RHEA:45900]
  (3S)-hydroxyhexadecanoyl-CoA + NAD(+) = 3-oxohexadecanoyl-CoA + NADH + H(+) [RHEA:31159]
  (3S)-hydroxyhexanoyl-CoA = (2E)-hexenoyl-CoA + H2O [RHEA:30547]
  (3S)-hydroxydecanoyl-CoA = (2E)-decenoyl-CoA + H2O [RHEA:31191]
  (3S)-hydroxydecanoyl-CoA + NAD(+) = 3-oxodecanoyl-CoA + NADH + H(+) [RHEA:31187]
  (3E)-decenoyl-CoA = (2E)-decenoyl-CoA [RHEA:45752]
  (3E)-hexenoyl-CoA = (2E)-hexenoyl-CoA [RHEA:45736]
  (3S)-hydroxyhexadecanoyl-CoA = (2E)-hexadecenoyl-CoA + H2O [RHEA:31163]
  (3E,5Z)-octadienoyl-CoA = (2E,5Z)-octadienoyl-CoA [RHEA:49932]
  (3Z)-hexenoyl-CoA = (2E)-hexenoyl-CoA [RHEA:45748]
  (3E,5Z)-tetradecadienoyl-CoA = (2E,5Z)-tetradecadienoyl-CoA [RHEA:47464]
  (2E)-hexadecenedioyl-CoA + H2O = (3S)-hydroxyhexadecanedioyl-CoA [RHEA:40259]
  (3S)-hydroxyhexadecanedioyl-CoA + NAD(+) = 3-oxohexadecanedioyl-CoA + NADH + H(+) [RHEA:40267]
  (2S,3S)-3-hydroxy-2-methylbutanoyl-CoA = (2E)-2-methylbut-2-enoyl-CoA + H2O [RHEA:31119]
Member. Genes: ENSMALG00000012838.1 (A0A3Q3JTS6)
  (3E,5Z,8Z,11Z,14Z)-eicosapentaenoyl-CoA = (2E,4E,8Z,11Z,14Z)-eicosapentaenoyl-CoA [RHEA:45224]
  (3E,5Z)-octadienoyl-CoA = (2E,4E)-octadienoyl-CoA [RHEA:45244]
Other members. Genes: ENSMALG00000018682.1 (A0A3Q3K0P5)
